# Lipid metabolism > phytosterol biosynthesis > plant sterol pathway > sterol delta14 reductase

Organism: Hordeum vulgare
Source: MapMan bin assignment (PLAZA 5.0)

Genes assigned to this bin (1):
- Horvu_MOREX_1H01G589700

Identifier: 5.5.1.3
Parent bin: Lipid metabolism > phytosterol biosynthesis > plant sterol pathway
